AMP biosynthesis via salvage pathway in Granulicella sibirica

Class: Purine metabolism. Proteins placed by automatic annotation (unreviewed entries).

Sub-pathway: AMP from ADP
Step 1 of 1: adenylate kinase (EC 2.7.4.3). Genes: adk (GRAN_4233, A0A4Q0T026)
  AMP + ATP = 2 ADP [RHEA:12973]

Sub-pathway: AMP from adenine
Step 1 of 1: adenine phosphoribosyltransferase (EC 2.4.2.7). Genes: apt (GRAN_2448, A0A4Q0T211)
  AMP + diphosphate = 5-phospho-alpha-D-ribose 1-diphosphate + adenine [RHEA:16609]
